# Glycerolipid metabolism - Anaerostipes hadrus
KEGG pathway bprl00561
Organism: Anaerostipes hadrus (Prokaryotes > Bacteria > Clostridia > Anaerostipes)
Projected from a reference pathway through KEGG orthologs, so not all of it need apply to this organism.
Class: Metabolism > Lipid metabolism

## Reactions
- 1-Acyl-sn-glycerol 3-phosphate => Phosphatidate. Phosphatidate + CoA <=> 1-Acyl-sn-glycerol 3-phosphate + Acyl-CoA (R02241, EC 2.3.1.51). Catalysed by 1-acyl-sn-glycerol-3-phosphate acyltransferase: CL2_23460.
- Glycerol => sn-Glycerol 3-phosphate. ATP + Glycerol <=> ADP + sn-Glycerol 3-phosphate (R00847, EC 2.7.1.30). Catalysed by glycerol kinase: CL2_01470.
- Acyl phosphate + sn-Glycerol 3-phosphate => 1-Acyl-sn-glycerol 3-phosphate. Acyl phosphate + sn-Glycerol 3-phosphate <=> 1-Acyl-sn-glycerol 3-phosphate + Orthophosphate (R12241, EC 2.3.1.275). Catalysed by acyl phosphate:glycerol-3-phosphate acyltransferase: CL2_30430.
- 1,2-Diacyl-sn-glycerol => Phosphatidate. ATP + 1,2-Diacyl-sn-glycerol <=> ADP + Phosphatidate (R02240, EC 2.7.1.107). Catalysed by diacylglycerol kinase (ATP): CL2_28700.
- Glycerol <=> Glycerone. Glycerol + NAD+ <=> Glycerone + NADH + H+ (R01034, EC 1.1.1.6). Catalysed by glycerol dehydrogenase: CL2_10050.
- Glycerone => Glycerone phosphate. Phosphoenolpyruvate + Glycerone <=> Pyruvate + Glycerone phosphate (R01012, EC 2.7.1.121). Catalysed by phosphoenolpyruvate---glycerone phosphotransferase subunit DhaK: CL2_01580, CL2_02570, CL2_21970, CL2_22000; phosphoenolpyruvate---glycerone phosphotransferase subunit DhaL: CL2_01570, CL2_02580, CL2_22010.
- D-Glyceraldehyde <=> D-Glycerate. D-Glyceraldehyde + NAD+ + H2O <=> D-Glycerate + NADH + H+ (R01752, EC 1.2.1.3). Catalysed by aldehyde dehydrogenase (NAD+): CL2_13720.
- D-Glycerate => 2-Phospho-D-glycerate. D-Glycerate + ATP <=> 2-Phospho-D-glycerate + ADP (R08572, EC 2.7.1.165). Catalysed by glycerate 2-kinase: CL2_21850.
- Acyl-[acyl-carrier protein] => Acyl phosphate. Acyl-[acyl-carrier protein] + Orthophosphate <=> Acyl phosphate + Acyl-carrier protein (R12240, EC 2.3.1.274). Catalysed by phosphate acyltransferase: CL2_07910.

## Compounds on the reference map, across all species
UDP-glucose; Acyl-CoA; sn-Glycerol 3-phosphate; D-Glucose 1-phosphate; Glycerone phosphate; Glycerol; Fatty acid; Acyl-[acyl-carrier protein]; Glycerone; 3-Phospho-D-glycerate; D-Glycerate; Phosphatidate; Triacylglycerol; D-Glyceraldehyde; 2-Phospho-D-glycerate; 1,2-Diacyl-sn-glycerol; 1-Acyl-sn-glycerol 3-phosphate; 3-Hydroxypropanal; 1-Acylglycerol; Acyl phosphate; Propane-1,3-diol; 1,2-Diacyl-3-beta-D-galactosyl-sn-glycerol; 3-D-Glucosyl-1,2-diacylglycerol; 2-Acyl-3-O-(beta-D-galactosyl)-sn-glycerol; 1,2-Diacyl-3-[3-(alpha-D-N-acetylneuraminyl)-beta-D-galactosyl]-sn-glycerol; 3-beta-D-Galactosyl-sn-glycerol; Digalactosyl-diacylglycerol; Acyl1-monogalactosyl-diacylglycerol; Diglucosyldiacylglycerol; Glycerophosphoglycoglycerolipid; Lipoteichoic acid; 1,2-Diacyl-3-alpha-D-glucosyl-sn-glycerol; alpha-Kojibiosyldiacylglycerol; UDP-6-sulfoquinovose; Sulfoquinovosyldiacylglycerol; Glycerophosphoglycoglycerolipid; Lipoteichoic acid; 1,2-Diacyl-3-O-[beta-D-galactosyl-(1->6)-beta-D-galactosyl]-sn-glycerol

## Related pathways
- Glycolysis / Gluconeogenesis; Fatty acid degradation; Glycerophospholipid metabolism
